Carbohydrate-active enzymes of one genome, by CAZy family (JGI protein ids).
Glycoside Hydrolases (GH) in 137 proteins; GlycosylTransferases (GT) in 159 proteins; Carbohydrate Esterases (CE) in 2 proteins; Auxiliary Activitys (AA) in 12 proteins; Carbohydrate-Binding Modules (CBM) in 31 proteins

GH1
  1301419
  1317114
  1209511
  1356693
  1094635
  1349558
  1397324
  1168292
GH2
  1103490
  1343379
  1279229
  1400838
  1314801
  1308177
  1400837
  1223941
GH5
  1285436
  1339791
  1397823
  1140134
  1196840
  1325403
  1377452
  62470
  1131321
  464286
  1234967
  1397822
  1125145
  1265573
  1172632
  1296681
  1399073
  1169839
  1105741
  1263192
  1205746
  1088492
  1320338
  1353023
  1128820
  1282379
  1384890
  1339792
GH5+GH5
  1371678
GH8
  1337553
  1098551
GH9
  305835
  1372604
  1140800
  1135565
  1380981
GH13
  1279451
  1270475
  1273756
  1299834
  1216868
  1256372
GH14
  1172015
  1186984
  1324496
GH16
  1363820
GH18
  1341203
GH20
  1167439
  1229362
GH24
  607496
GH27
  1242745
  1242821
  1192926
  1209567
  1271330
GH28
  1208861
GH30
  1258072
GH31
  1392213
  1242422
  1158905
  159158
  1161865
  1115324
  1392927
  1171440
GH32
  1161985
  1175321
  1286894
GH35
  1362314
  1250655
  1136731
  1343550
  1362172
  1209540
  1185477
GH36
  1158786
  1305461
GH37
  1259308
GH38
  1246506
GH43
  1304222
  1304232
  1188714
  1188800
GH47
  1280740
  1288088
  1313704
  1303989
  1224009
  1097592
GH51
  1261212
  1194234
GH63
  1195745
GH77
  1233131
GH85
  1292981
GH89
  1288406
GH125
  1227001
GH128
  1185458
  1373416
GH146
  1204574
GHnc
  1276774
  1323421
  1284138
  1360743
  1268478
  1399227
  1277040
  1131923
  1266401
  1213019
  1199612
  1292579
GT1
  1238455
  1331913
  1338634
  1200307
  1163984
  1261522
  1280808
  1215059
  1229882
  1216796
  1344462
GT1+GT1
  1340649
GT2
  1251941
  1265802
  1312190
  1234174
  43075
  1328450
  1196698
  1390343
  1326469
GT2+GH9
  1320220
  1120355
  1242502
  1236165
GT4
  1090466
  1274969
  1176487
  1261880
  1313490
  1324607
  1289156
  1280851
  1251880
GT4+GT4
  1326758
GT5
  1293642
  1177630
  1158014
  1274656
  1327916
  1208889
GT8
  1135037
  1327289
  1334164
  1098908
GT10
  1287948
  1398821
  1137277
  1287936
GT13
  1323721
  1271173
GT15
  1324419
GT17
  1233881
  764611
  1250766
GT20
  1168551
  1261128
GT21
  1174390
GT22
  1254239
  1203019
GT24
  1216444
GT28
  1181126
GT31
  1165853
  1166324
  1234497
  1282127
  1128949
  1273334
  1373142
  1222081
  1392652
GT32
  1159694
  1119718
  1299263
  1224430
  1239828
  1223547
  1214829
GT33
  1202576
GT34
  1214206
  1237477
  829816
  1323134
GT35
  1178541
  1176202
GT41
  1177364
  1167751
GT47
  1345322
  1192128
  1200508
  1378463
GT49
  1329650
GT57
  1181257
  1328639
GT58
  1273853
  1273889
GT59
  1228334
GT60
  1345028
  1189136
  1128194
GT61
  1351373
  1343017
GT66
  1206039
GT69
  1303712
  1216393
  1095362
GT71
  1297173
GT75
  1328247
  1254822
  1327711
GT77
  1157632
  1390367
  1180692
  1287954
  1327312
  1328318
  1093296
  1269414
  1203050
GT90
  1337439
GT95
  1236190
  1210625
  1281251
GT96
  1229199
  1214136
  788376
  1311123
  1345365
  1206587
GT105
  1268974
GTnc
  1273434
  1163726
  1314791
  1282495
  1084550
  1401210
  1275452
  1267314
  1139229
  1268077
  1123188
  1240251
  1267346
  1326709
  1277851
  1314112
  1327685
  1100093
  1327152
  1222060
  1341584
  1349749
  1323321
  1323015
  1266650
  1327266
  1266275
CE2
  1315183
CEnc
  1318242
AA2
  1258023
  1314655
  1294928
  1316442
  1316416
  1300725
AA3
  1322282
AA5
  1333289
AA6
  1298311
  1344614
  1221711
AAnc
  1162221
CBM20
  1290280
  1225934
  1326226
  1301689
  76340
  1298431
CBM20+GH77
  1229794
CBM25
  1232091
CBM41+CBM48+GH13
  1242315
CBM45
  1312522
CBM45+CBM45
  1209847
  1339232
CBM48
  1199735
  1166863
  1276626
  1264892
CBM48+CBM48
  418422
CBM48+GH13
  1180747
  1306376
  1302313
  1203130
CBM53+CBM53+CBM53+GT5
  837832
  1228142
CBM63+CBM1
  1137273
CBMnc
  1070559
  1352801
  1070024
  1400410
CBMnc+CBMnc
  1120607

Together, these records describe Coccomyxa subellipsoidea C-169 v3.0 (Cosub3).